Organism: Microbacterium kyungheense. Proteins placed by automatic annotation (unreviewed entries).

Member: N-acylneuraminate cytidylyltransferase (EC 2.7.7.43). Genes: FB391_1264 (A0A543FM90)
  an N-acylneuraminate + CTP = a CMP-N-acyl-beta-neuraminate + diphosphate [RHEA:11344]

Pathway: N-acetylneuraminate metabolism (amino-sugar metabolism) in Microbacterium kyungheense.
